AGORA2 Escherichia coli ERR1203920: Lipopolysaccharide biosynthesis
Organism: Escherichia coli ERR1203920
30 reactions and 21 genes.

- D-Arabinose 5-phosphate + H2O + Phosphoenolpyruvate ⇌ 3-Deoxy-D-manno-octulosonate 8-phosphate + phosphate in the cytosol. 3-deoxy-D-manno-octulosonic-acid 8-phosphate synthease, reversible (EC 2.5.1.55), encoded by ERR1203920.contigs.RAST.CDS.2964.
- H2O + 3-Deoxy-D-manno-octulosonate 8-phosphate → 3-Deoxy-D-manno-2-octulosonate + phosphate in the cytosol. 3-deoxy-manno-octulosonate-8-phosphatase (EC 3.1.3.45), encoded by ERR1203920.contigs.RAST.CDS.2152.
- CTP + 3-Deoxy-D-manno-2-octulosonate → CMP-3-deoxy-D-manno-octulosonate + Diphosphate in the cytosol. 3-deoxy-manno-octulosonate cytidylyltransferase (EC 2.7.7.38), encoded by ERR1203920.contigs.RAST.CDS.1673 or ERR1203920.contigs.RAST.CDS.1615.
- CMP-3-deoxy-D-manno-octulosonate + KDO-lipid IV(A) ⇌ CMP + H+ + KDO(2)-lipid IV(A) in the cytosol. 3-deoxy-D-manno-octulosonic acid transferase (EC 2.4.99.13), no gene assigned.
- Dodecanoyl-ACP (n-C12:0ACP) + KDO(2)-lipid IV(A) → acyl carrier protein + KDO(2)-lipid IV(A) with laurate in the cytosol. Endotoxin Synthesis (lauroyl transferase) (EC 2.3.1.-), encoded by ERR1203920.contigs.RAST.CDS.2534 or ERR1203920.contigs.RAST.CDS.3834 or ERR1203920.contigs.RAST.CDS.1427.
- KDO(2)-lipid IV(A) with laurate + Myristoyl-ACP (n-C14:0ACP) → acyl carrier protein + KDO(2)-lipid (A) in the cytosol. Endotoxin Synthesis (myristoyl transferase) (EC 2.3.1.-), no gene assigned.
- ADP-L-glycero-D-manno-heptose + KDO(2)-lipid (A) → ADP + H+ + heptosyl-kdo2-lipidA in the cytosol. heptosyltransferase I (LPS core synthesis) (EC 2.4.1.-), encoded by ERR1203920.contigs.RAST.CDS.1855.
- ADP-L-glycero-D-manno-heptose + heptosyl-kdo2-lipidA → ADP + H+ + heptosyl-heptosyl-kdo2-lipidA in the cytosol. heptosyltransferase II (LPS core synthesis) (EC 2.4.1.-), encoded by ERR1203920.contigs.RAST.CDS.1854.
- ATP + heptosyl-heptosyl-kdo2-lipidA → ADP + H+ + phospho-heptosyl-heptosyl-kdo2-lipidA in the cytosol. LPS heptose kinase I (LPS core synthesis) (EC 2.7.1.166), encoded by ERR1203920.contigs.RAST.CDS.1862.
- ADP-L-glycero-D-manno-heptose + phospho-heptosyl-heptosyl-kdo2-lipidA → ADP + H+ + heptosyl-phospho-heptosyl-heptosyl-kdo2-lipidA in the cytosol. heptosyltransferase III (LPS core synthesis) (EC 2.4.1.-), encoded by ERR1203920.contigs.RAST.CDS.1864.
- ATP + heptosyl-phospho-heptosyl-heptosyl-kdo2-lipidA → ADP + H+ + phospho-heptosyl-phospho-heptosyl-heptosyl-kdo2-lipidA in the cytosol. LPS heptose kinase II (LPS core synthesis) (EC 2.7.1.167), encoded by ERR1203920.contigs.RAST.CDS.1859.
- CMP-3-deoxy-D-manno-octulosonate + phospho-heptosyl-phospho-heptosyl-heptosyl-kdo2-lipidA → CMP + H+ + kdo-phospho-heptosyl-phospho-heptosyl-heptosyl-kdo2-lipidA in the cytosol. 3-deoxy-D-manno-octulosonic acid transferase III (LPS core biosynthesis) (EC 2.4.99.12), no gene assigned.
- dTDP-L-rhamnose + kdo-phospho-heptosyl-phospho-heptosyl-heptosyl-kdo2-lipidA → dTDP + H+ + inner core oligosaccharide lipid A (E coli) in the cytosol. rhamnosyltransferase I (LPS core biosynthesis) (EC 2.4.1.-), no gene assigned.
- inner core oligosaccharide lipid A (E coli) + UDPglucose → glucosyl-inner core oligosaccharide lipid A + H+ + UDP in the cytosol. glucosyltransferase I (LPS core synthesis) (EC 2.4.1.-), encoded by ERR1203920.contigs.RAST.CDS.1863.
- glucosyl-inner core oligosaccharide lipid A + UDPglucose → galactosyl-glucosyl-inner core oligosaccharide lipid A + H+ + UDP in the cytosol. galactosyltransferase I (LPS core synthesis) (EC 2.4.1.-), no gene assigned.
- galactosyl-glucosyl-inner core oligosaccharide lipid A + UDPglucose → glucosyl-galactosyl-glucosyl-inner core oligosaccharide lipid A + H+ + UDP in the cytosol. glucosyltransferase II (LPS core synthesis) (EC 2.4.1.-), no gene assigned.
- glucosyl-galactosyl-glucosyl-inner core oligosaccharide lipid A + UDPglucose → glucosyl-glucosyl-galactosyl-glucosyl-inner core oligosaccharide lipid A + H+ + UDP in the cytosol. glucosyltransferase III (LPS core synthesis) (EC 2.4.1.-), encoded by ERR1203920.contigs.RAST.CDS.1858.
- ADP-L-glycero-D-manno-heptose + glucosyl-glucosyl-galactosyl-glucosyl-inner core oligosaccharide lipid A → ADP + core oligosaccharide lipid A + H+ in the cytosol. heptosyltransferase IV (LPS core synthesis) (EC 2.4.1.56), no gene assigned.
- CMP-3-deoxy-D-manno-octulosonate + 2,3,23-Tetrakis(beta-hydroxymyristoyl)-D-glucosaminyl-1,6-beta-D-glucosamine 1,4-bisphosphate → CMP + H+ + KDO-lipid IV(A) in the cytosol. 3-deoxy-D-manno-octulosonic acid transferase (EC 2.4.99.12), no gene assigned.
- Sedoheptulose 7-phosphate ⇌ D-Glycero-D-manno-heptose 7-phosphate in the cytosol. sedoheptulose 7-phosphate isomerase (reversible) (EC 5.3.1.-), no gene assigned.
- ATP + D-Glycero-D-manno-heptose 7-phosphate → ADP + D-Glycero-D-manno-heptose 1,7-bisphosphate + H+ in the cytosol. D-glycero-D-manno-heptose 7-phosphate kinase (EC 2.7.1.167, 2.7.7.70), no gene assigned.
- D-Glycero-D-manno-heptose 1,7-bisphosphate + H2O → D-Glycero-D-manno-heptose 1-phosphate + phosphate in the cytosol. D-glycero-D-manno-heptose 1,7-bisphosphate phosphatase (EC 3.1.3.82, 3.1.3.83), encoded by ERR1203920.contigs.RAST.CDS.2849.
- ATP + D-Glycero-D-manno-heptose 1-phosphate + H+ → ADP-D-glycero-D-manno-heptose + Diphosphate in the cytosol. D-glycero-D-manno-hepose 1-phosphate adenyltransferase (EC 2.7.1.167, 2.7.7.70), no gene assigned.
- ADP-D-glycero-D-manno-heptose → ADP-L-glycero-D-manno-heptose in the cytosol. ADP-D-glycero-D-manno-heptose epimerase (EC 5.1.3.20), encoded by ERR1203920.contigs.RAST.CDS.1853.
- dTDP-4-dehydro-6-deoxy-L-mannose(2-) + H+ + NADPH ⇌ dTDP-L-rhamnose + NADP+ in the cytosol. dTDP-4-dehydrorhamnose reductase, reversible (EC 1.1.1.133), no gene assigned.
- H2O + UDP-3-O-(3-hydroxytetradecanoyl)-N-acetylglucosamine → Acetate + UDP-3-O-(3-hydroxytetradecanoyl)-D-glucosamine in the cytosol. UDP-3-O-acetylglucosamine deacetylase (EC 3.5.1.108), encoded by ERR1203920.contigs.RAST.CDS.2739.
- (R)-3-Hydroxytetradecanoyl-[acyl-carrier protein] + UDP-3-O-(3-hydroxytetradecanoyl)-D-glucosamine → acyl carrier protein + H+ + UDP-2,3-bis(3-hydroxytetradecanoyl)glucosamine in the cytosol. UDP-3-O-(3-hydroxymyristoyl)glucosamine acyltransferase (EC 2.3.1.191), encoded by ERR1203920.contigs.RAST.CDS.2827.
- 2,3-Bis(3-hydroxytetradecanoyl)-beta-D-glucosaminyl 1-phosphate + UDP-2,3-bis(3-hydroxytetradecanoyl)glucosamine → H+ + Lipid A Disaccharide + UDP in the cytosol. Lipid A disaccaride synthase (EC 2.4.1.182), encoded by ERR1203920.contigs.RAST.CDS.2830.
- ATP + Lipid A Disaccharide → ADP + H+ + 2,3,23-Tetrakis(beta-hydroxymyristoyl)-D-glucosaminyl-1,6-beta-D-glucosamine 1,4-bisphosphate in the cytosol. Tetraacyldisaccharide 4kinase (EC 2.7.1.130), encoded by ERR1203920.contigs.RAST.CDS.1618.
- H2O + UDP-2,3-bis(3-hydroxytetradecanoyl)glucosamine → 2 H+ + 2,3-Bis(3-hydroxytetradecanoyl)-beta-D-glucosaminyl 1-phosphate + UMP in the cytosol. UDP-sugar hydrolase (EC 3.6.1.45), encoded by ERR1203920.contigs.RAST.CDS.4534.

Genes: ERR1203920.contigs.RAST.CDS.1853, ERR1203920.contigs.RAST.CDS.2534, ERR1203920.contigs.RAST.CDS.3834, ERR1203920.contigs.RAST.CDS.1427, ERR1203920.contigs.RAST.CDS.1863, ERR1203920.contigs.RAST.CDS.1858, ERR1203920.contigs.RAST.CDS.2849, ERR1203920.contigs.RAST.CDS.1862, ERR1203920.contigs.RAST.CDS.1859, ERR1203920.contigs.RAST.CDS.1855, ERR1203920.contigs.RAST.CDS.1854, ERR1203920.contigs.RAST.CDS.1864, ERR1203920.contigs.RAST.CDS.1673, ERR1203920.contigs.RAST.CDS.1615, ERR1203920.contigs.RAST.CDS.2152, ERR1203920.contigs.RAST.CDS.2964, ERR1203920.contigs.RAST.CDS.2830, ERR1203920.contigs.RAST.CDS.1618, ERR1203920.contigs.RAST.CDS.2827, ERR1203920.contigs.RAST.CDS.2739, ERR1203920.contigs.RAST.CDS.4534